reductive glycine pathway of autotrophic CO2 fixation in Ectocarpus subulatus
Subsystem of phaeogem Ectocarpus subulatus, a genome-scale metabolic model of Ectocarpus subulatus. It holds 6 reactions and 16 genes.

- CoA + acetate + ATP ⇌ acetyl-CoA + diphosphate + AMP in the cytosol. Acetate:CoA ligase (AMP-forming), encoded by (EsuBft249_12) or (EsuBft249_13).
- ATP + acetate ⇌ ADP + acetyl phosphate in the cytosol. ATP:acetate phosphotransferase, encoded by EsuBft2022_3.
- a tetrahydrofolate + ATP + formate → an N10-formyltetrahydrofolate + ADP + phosphate in the cytosol. Formate:tetrahydrofolate ligase (ADP-forming), encoded by (EsuBft506_8) or (EsuBft622_9) or (EsuBft1473_8) or (EsuBft506_9).
- a 5,10-methenyltetrahydrofolate + H2O ⇌ an N10-formyltetrahydrofolate + H+ in the cytosol. 5,10-Methenyltetrahydrofolate 5-hydrolase(decyclizing), encoded by (EsuBft506_8) or (EsuBft622_9) or (EsuBft1161_4) or (EsuBft1473_8) or (EsuBft506_9).
- glycine + a tetrahydrofolate + NAD+ ⇌ a 5,10-methylenetetrahydrofolate + ammonium + CO2 + NADH in the cytosol. glycine synthase, encoded by (EsuBft1221_3) or (EsuBft1221_2).
- NADP+ + a 5,10-methylenetetrahydrofolate ⇌ a 5,10-methenyltetrahydrofolate + NADPH in the cytosol. methylenetetrahydrofolate dehydrogenase (NADP+), encoded by (EsuBft622_9) or (EsuBft506_8) or (EsuBft1017_4) or (EsuBft1161_4) or (EsuBft2071_4) or (EsuBft1473_8) or (EsuBft2071_3) or (EsuBft2071_2) or (EsuBft622_10) or (EsuBft506_9) or (EsuBft1161_5).

Genes: EsuBft249_12, EsuBft249_13, EsuBft2022_3, EsuBft506_8, EsuBft622_9, EsuBft1473_8, EsuBft506_9, EsuBft1221_3, EsuBft1221_2, EsuBft1161_4, EsuBft1017_4, EsuBft2071_4, EsuBft2071_3, EsuBft2071_2, EsuBft622_10, EsuBft1161_5